CIBAR1: predicted functional interactions
Reactome functional interaction network. Organism: Homo sapiens.

- CIBAR1 has a predicted functional interaction (classifier score) with CBY1 (0.93).